# Efferocytosis - Xanthomonas campestris pv. campestris ATCC 33913
KEGG pathway xcc04148
Organism: Xanthomonas campestris pv. campestris ATCC 33913 (Prokaryotes > Bacteria > other Gammaproteobacteria > Xanthomonas)
Genes are placed on KEGG's reference pathway by orthology. The organism may not use every step.
Class: Cellular Processes > Transport and catabolism

Genes:
argI (XCC3926): arginase [K01476; EC 3.5.3.1]
petA (XCC2324): ubiquinol cytochrome C oxidoreductase, iron-sulfur subunit [K00411; EC 7.1.1.8]
